L-lysine biosynthesis via DAP pathway in Porphyromonas uenonis 60-3

Class: Amino-acid biosynthesis. Proteins placed by automatic annotation (unreviewed entries).

Sub-pathway: (S)-tetrahydrodipicolinate from L-aspartate
Step 1 of 4: aspartate kinase (EC 2.7.2.4). Genes: lysC (PORUE0001_0846, C2MC69)
  L-aspartate + ATP = 4-phospho-L-aspartate + ADP [RHEA:23776]
Step 2 of 4: aspartate-semialdehyde dehydrogenase (EC 1.2.1.11). Genes: asd (PORUE0001_0938, C2ME23)
  L-aspartate 4-semialdehyde + phosphate + NADP(+) = 4-phospho-L-aspartate + NADPH + H(+) [RHEA:24284]
Step 3 of 4: 4-hydroxy-tetrahydrodipicolinate synthase (EC 4.3.3.7). Genes: dapA (PORUE0001_0234, C2ME76)
  L-aspartate 4-semialdehyde + pyruvate = (2S,4S)-4-hydroxy-2,3,4,5-tetrahydrodipicolinate + H2O + H(+) [RHEA:34171]

Sub-pathway: DL-2,6-diaminopimelate from (S)-tetrahydrodipicolinate
Step 1 of 1: diaminopimelate dehydrogenase (EC 1.4.1.16). Genes: PORUE0001_0897 (C2MDL8)
  meso-2,6-diaminopimelate + NADP(+) + H2O = (S)-2-amino-6-oxoheptanedioate + NH4(+) + NADPH + H(+) [RHEA:13561]
